One subsystem of Path2Models BMID000000140319, a genome-scale metabolic model of Plasmodium falciparum (isolate 3D7): 2 reactions and 1 gene.
The model assigns no subsystems; reactions are grouped by the KEGG pathway of their KEGG reaction, so a group may be only a fragment of its pathway. Arrows are two-way because the pipeline did not curate directions.

reaction | equation | compartment | EC | gene rule | PMID
Glutathione: 15-HPETE oxidoreductase | 15(S)-HPETE(1-) + 2 glutathione ⇌ glutathione disulfide(2-) + H2O + 15(S)-HETE(1-) | intracellular | 1.11.1.9 | PFL0595c | -
Glutathione: 5-HPETE oxidoreductase | 2 glutathione + 5(S)-HPTE ⇌ glutathione disulfide(2-) + H2O + 5-hydroxy-6E,8Z,11Z,14Z-icosatetraenoate | intracellular | 1.11.1.9 | PFL0595c | -

Subsystem: Arachidonic acid metabolism